Organism: Natronincola peptidivorans. Proteins placed by automatic annotation (unreviewed entries).

Member: thymidylate synthase (FAD) (EC 2.1.1.148). Genes: thyX (SAMN05660297_03313, A0A1I0GPB8)
  dUMP + (6R)-5,10-methylene-5,6,7,8-tetrahydrofolate + NADPH + H(+) = dTMP + (6S)-5,6,7,8-tetrahydrofolate + NADP(+) [RHEA:29043]

Pathway: dTTP biosynthesis (pyrimidine metabolism) in Natronincola peptidivorans.
